A KEGG organism pathway
Organism: Prescottella equi (Prokaryotes > Bacteria > Actinomycetota > Prescottella)
The steps and any description are KEGG's general ones. This genome's genes are matched to them by orthology.

Reaction sequence 1
1. UDP => dUDP. dUDP + Thioredoxin disulfide + H2O <=> Thioredoxin + UDP (R02018, EC 1.17.4.1). Catalysed by ribonucleoside-diphosphate reductase alpha chain: nrdE (REQ_31950); ribonucleoside-diphosphate reductase beta chain: nrdF (REQ_01470), nrdF (REQ_31940), nrdB (REQ_32860).
2. dUDP <=> dUTP. ATP + dUDP <=> ADP + dUTP (R02331, EC 2.7.4.6). Catalysed by nucleoside-diphosphate kinase: ndkA (REQ_29870).
3. dUTP => dUMP. dUTP + H2O <=> dUMP + Diphosphate (R02100, EC 3.6.1.23). Catalysed by dUTP diphosphatase: REQ_20330.
4. dUMP => dTMP. dUMP + 5,10-Methylenetetrahydrofolate <=> Dihydrofolate + dTMP (R02101, EC 2.1.1.45). Catalysed by thymidylate synthase: thyA (REQ_11080). Alternatively: 5,10-Methylenetetrahydrofolate + dUMP + NADPH + H+ <=> Tetrahydrofolate + dTMP + NADP+ (R06613, EC 2.1.1.148). Catalysed by thymidylate synthase (FAD): thyX (REQ_19410).
5. dTMP => dTDP. ATP + dTMP <=> ADP + dTDP (R02094, EC 2.7.4.9). Catalysed by dTMP kinase: REQ_33370.
6. dTDP <=> dTTP. ATP + dTDP <=> ADP + dTTP (R02093, EC 2.7.4.6). Catalysed by nucleoside-diphosphate kinase: ndkA.

Reaction sequence 2
1. UMP <=> UDP. ATP + UMP <=> ADP + UDP (R00158, EC 2.7.4.22). Catalysed by uridylate kinase: pyrH (REQ_18210).
2. UDP <=> UTP. ATP + UDP <=> ADP + UTP (R00156, EC 2.7.4.6). Catalysed by nucleoside-diphosphate kinase: ndkA.
3. UTP => CTP. ATP + UTP + Ammonia <=> ADP + Orthophosphate + CTP (R00571, EC 6.3.4.2). Catalysed by CTP synthase: pyrG (REQ_24670). Alternatively: ATP + UTP + L-Glutamine + H2O <=> ADP + Orthophosphate + CTP + L-Glutamate (R00573, EC 6.3.4.2). Catalysed by CTP synthase: pyrG.
4. CTP <=> CDP. ATP + CDP <=> ADP + CTP (R00570, EC 2.7.4.6). Catalysed by nucleoside-diphosphate kinase: ndkA.

Reaction sequence 3
1. ADP => dADP. dADP + Thioredoxin disulfide + H2O <=> Thioredoxin + ADP (R02017, EC 1.17.4.1). Catalysed by ribonucleoside-diphosphate reductase alpha chain: nrdE; ribonucleoside-diphosphate reductase beta chain: nrdF, nrdB.
2. dADP => dATP. ATP + dADP <=> ADP + dATP (R01137, EC 2.7.4.6). Catalysed by nucleoside-diphosphate kinase: ndkA.
3. New starting compound: GDP => dGDP. dGDP + Thioredoxin disulfide + H2O <=> GDP + Thioredoxin (R02019, EC 1.17.4.1). Catalysed by ribonucleoside-diphosphate reductase alpha chain: nrdE; ribonucleoside-diphosphate reductase beta chain: nrdF, nrdB.
4. dGDP => dGTP. ATP + dGDP <=> ADP + dGTP (R01857, EC 2.7.4.6). Catalysed by nucleoside-diphosphate kinase: ndkA.
5. New starting compound: CDP => dCDP. dCDP + Thioredoxin disulfide + H2O <=> Thioredoxin + CDP (R02024, EC 1.17.4.1). Catalysed by ribonucleoside-diphosphate reductase alpha chain: nrdE; ribonucleoside-diphosphate reductase beta chain: nrdF, nrdB.
6. dCDP <=> dCTP. ATP + dCDP <=> ADP + dCTP (R02326, EC 2.7.4.6). Catalysed by nucleoside-diphosphate kinase: ndkA.
7. New starting compound: UDP => dUDP. Reaction R02018 (nrdE, nrdF, nrdB), as in step 1 of reaction sequence 1.
8. dUDP <=> dUTP. Reaction R02331 (ndkA), as in step 2 of reaction sequence 1.

Reaction sequence 4
1. L-Glutamine => Carbamoyl phosphate. 2 ATP + L-Glutamine + HCO3- + H2O <=> 2 ADP + Orthophosphate + L-Glutamate + Carbamoyl phosphate (R00575, EC 6.3.5.5). Catalysed by carbamoyl-phosphate synthase large subunit: carB (REQ_21680); carbamoyl-phosphate synthase small subunit: carA (REQ_21670).
2. Carbamoyl phosphate => N-Carbamoyl-L-aspartate. Carbamoyl phosphate + L-Aspartate <=> Orthophosphate + N-Carbamoyl-L-aspartate (R01397, EC 2.1.3.2). Catalysed by aspartate carbamoyltransferase catalytic subunit: pyrB (REQ_21640).
3. N-Carbamoyl-L-aspartate <=> (S)-Dihydroorotate. (S)-Dihydroorotate + H2O <=> N-Carbamoyl-L-aspartate (R01993, EC 3.5.2.3). Catalysed by dihydroorotase: REQ_21650.
4. (S)-Dihydroorotate <=> Orotate. (S)-Dihydroorotate + Quinone <=> Orotate + Hydroquinone (R01868, EC 1.3.5.2). Catalysed by dihydroorotate dehydrogenase: pyrD (REQ_22860).
5. Orotate + 5-Phospho-alpha-D-ribose 1-diphosphate <=> Orotidine 5'-phosphate. Orotidine 5'-phosphate + Diphosphate <=> Orotate + 5-Phospho-alpha-D-ribose 1-diphosphate (R01870, EC 2.4.2.10). Catalysed by orotate phosphoribosyltransferase: pyrE (REQ_39910).
6. Orotidine 5'-phosphate => UMP. Orotidine 5'-phosphate <=> UMP + CO2 (R00965, EC 4.1.1.23). Catalysed by orotidine-5'-phosphate decarboxylase: pyrF (REQ_21690).

Further reactions
- Uracil => UMP. UMP + Diphosphate <=> Uracil + 5-Phospho-alpha-D-ribose 1-diphosphate (R00966, EC 2.4.2.9). Catalysed by uracil phosphoribosyltransferase: upp (REQ_34240); pyrimidine operon attenuation protein / uracil phosphoribosyltransferase: pyrR (REQ_21630).
- UMP => Uridine. UMP + H2O <=> Uridine + Orthophosphate (R00963, EC 3.1.3.5). Catalysed by 5'-nucleotidase: REQ_02610; 5'-nucleotidase: nagA (REQ_39260).
- dUMP => dUDP. ATP + dUMP <=> ADP + dUDP (R02098, EC 2.7.4.9). Catalysed by dTMP kinase: REQ_33370.
- dUMP => Deoxyuridine. dUMP + H2O <=> Deoxyuridine + Orthophosphate (R02102, EC 3.1.3.5). Catalysed by 5'-nucleotidase: REQ_02610; 5'-nucleotidase: nagA.
- dTMP => Thymidine. dTMP + H2O <=> Thymidine + Orthophosphate (R01569, EC 3.1.3.5). Catalysed by 5'-nucleotidase: REQ_02610; 5'-nucleotidase: nagA.
- dTTP => dTMP. dTTP + H2O <=> dTMP + Diphosphate (R11323, EC 3.6.1.9, 3.6.1.-). Catalysed by nucleoside triphosphate diphosphatase: REQ_12570; nucleoside triphosphate pyrophosphatase: REQ_33870.
- UTP => UMP. UTP + H2O <=> UMP + Diphosphate (R00662, EC 3.6.1.9, 3.6.1.-). Catalysed by nucleoside triphosphate diphosphatase: REQ_12570; nucleoside triphosphate pyrophosphatase: REQ_33870.
- CTP => CMP. CTP + H2O <=> CMP + Diphosphate (R00515, EC 3.6.1.9, 3.6.1.-). Catalysed by nucleoside triphosphate diphosphatase: REQ_12570; nucleoside triphosphate pyrophosphatase: REQ_33870.
- CMP => Cytidine. CMP + H2O <=> Cytidine + Orthophosphate (R00511, EC 3.1.3.5). Catalysed by 5'-nucleotidase: REQ_02610; 5'-nucleotidase: nagA.
- CMP <=> CDP. ATP + CMP <=> ADP + CDP (R00512, EC 2.7.4.25). Catalysed by CMP/dCMP kinase: REQ_24600.
- dCMP => Deoxycytidine. dCMP + H2O <=> Deoxycytidine + Orthophosphate (R01664, EC 3.1.3.5). Catalysed by 5'-nucleotidase: REQ_02610; 5'-nucleotidase: nagA.
- dCMP <=> dCDP. ATP + dCMP <=> ADP + dCDP (R01665, EC 2.7.4.25). Catalysed by CMP/dCMP kinase: REQ_24600.
- 2'-Deoxy-5-hydroxymethylcytidine-5'-diphosphate => 2'-Deoxy-5-hydroxymethylcytidine-5'-triphosphate. 2'-Deoxy-5-hydroxymethylcytidine-5'-diphosphate + ATP <=> 2'-Deoxy-5-hydroxymethylcytidine-5'-triphosphate + ADP (R00139, EC 2.7.4.6). Catalysed by nucleoside-diphosphate kinase: ndkA.
- dCTP => dUTP. dCTP + H2O <=> dUTP + Ammonia (R02325, EC 3.5.4.13). Catalysed by dCTP deaminase: dcd (REQ_40680).

Name of this pathway: Pyrimidine metabolism - Prescottella equi
KEGG pathway req00240
Class: Metabolism > Nucleotide metabolism

Modules complete in this genome
- Pyrimidine ribonucleotide biosynthesis, UMP => UDP/UTP,CDP/CTP (M00052)
- Deoxyribonucleotide biosynthesis, ADP/GDP/CDP/UDP => dATP/dGTP/dCTP/dUTP (M00053)
- Pyrimidine deoxyribonucleotide biosynthesis, UDP => dTTP (M00938)
